Alanine, aspartate and glutamate metabolism - Streptomyces cynarae
KEGG pathway scyn00250
Organism: Streptomyces cynarae (Prokaryotes > Bacteria > Actinomycetota > Streptomyces)
The steps and any description are KEGG's general ones. This genome's genes are matched to them by orthology.
Class: Metabolism > Amino acid metabolism

[GABA (gamma-Aminobutyrate) shunt (module M00027, complete in this genome)]
1) L-Glutamate => 4-Aminobutanoate. L-Glutamate <=> 4-Aminobutanoate + CO2 (R00261, EC 4.1.1.15). Catalysed by glutamate decarboxylase: N8I84_03265, N8I84_22555.
2) 4-Aminobutanoate <=> Succinate semialdehyde. 4-Aminobutanoate + 2-Oxoglutarate <=> Succinate semialdehyde + L-Glutamate (R01648, EC 2.6.1.19). Catalysed by 4-aminobutyrate aminotransferase: N8I84_06105, N8I84_32005; 4-aminobutyrate aminotransferase / (S)-3-amino-2-methylpropionate transaminase / 5-aminovalerate transaminase: gabT (N8I84_28640).
3) Succinate semialdehyde => Succinate. Succinate semialdehyde + NAD+ + H2O <=> Succinate + NADH + H+ (R00713, EC 1.2.1.16). Catalysed by succinate-semialdehyde dehydrogenase / glutarate-semialdehyde dehydrogenase: N8I84_06095, N8I84_06585, N8I84_09785, N8I84_24345, N8I84_40075. Alternatively: Succinate semialdehyde + NADP+ + H2O <=> Succinate + NADPH + H+ (R00714, EC 1.2.1.16, 1.2.1.79). Catalysed by succinate-semialdehyde dehydrogenase / glutarate-semialdehyde dehydrogenase: N8I84_06095, N8I84_06585, N8I84_09785, N8I84_24345, N8I84_40075.

[Further reactions]
L-Glutamate <=> Ammonia + 2-Oxoglutarate. L-Glutamate + NAD+ + H2O <=> 2-Oxoglutarate + Ammonia + NADH + H+ (R00243, EC 1.4.1.2). Catalysed by glutamate dehydrogenase: N8I84_16475.
L-Glutamate <=> Ammonia + 2-Oxoglutarate. L-Glutamate + NADP+ + H2O <=> 2-Oxoglutarate + Ammonia + NADPH + H+ (R00248, EC 1.4.1.13). Catalysed by glutamate synthase (NADPH) large chain: gltB (N8I84_11325); glutamate synthase (NADPH) small chain: N8I84_10995.
L-Glutamine + 2-Oxoglutarate => L-Glutamate. 2 L-Glutamate + NADP+ <=> L-Glutamine + 2-Oxoglutarate + NADPH + H+ (R00114, EC 1.4.1.13). Catalysed by glutamate synthase (NADPH) large chain: gltB; glutamate synthase (NADPH) small chain: N8I84_10995.
L-Glutamate => L-Glutamine. ATP + L-Glutamate + Ammonia <=> ADP + Orthophosphate + L-Glutamine (R00253, EC 6.3.1.2). Catalysed by glutamine synthetase: N8I84_06455, N8I84_08810, glnA (N8I84_12185), N8I84_12225, glnA (N8I84_12390), N8I84_35295.
L-Glutamine => Ammonia + L-Glutamate. L-Glutamine + H2O <=> L-Glutamate + Ammonia (R00256, EC 3.5.1.2, 6.3.5.5). Catalysed by glutaminase: N8I84_36650; carbamoyl-phosphate synthase large subunit: carB (N8I84_08085); carbamoyl-phosphate synthase small subunit: carA (N8I84_08090); phosphoribosylformylglycinamidine synthase subunit PurQ / glutaminase: purQ (N8I84_19910).
L-Glutamine => Carbamoyl phosphate. 2 ATP + L-Glutamine + HCO3- + H2O <=> 2 ADP + Orthophosphate + L-Glutamate + Carbamoyl phosphate (R00575, EC 6.3.5.5). Catalysed by carbamoyl-phosphate synthase large subunit: carB; carbamoyl-phosphate synthase small subunit: carA.
L-Glutamine => D-Glucosamine 6-phosphate. L-Glutamine + D-Fructose 6-phosphate <=> L-Glutamate + D-Glucosamine 6-phosphate (R00768, EC 2.6.1.16). Catalysed by glutamine---fructose-6-phosphate transaminase (isomerizing): glmS (N8I84_15380), glmS (N8I84_24120), N8I84_26450.
L-Glutamine => 5-Phosphoribosylamine. 5-Phosphoribosylamine + Diphosphate + L-Glutamate <=> L-Glutamine + 5-Phospho-alpha-D-ribose 1-diphosphate + H2O (R01072, EC 2.4.2.14). Catalysed by amidophosphoribosyltransferase: purF (N8I84_19895).
(S)-1-Pyrroline-5-carboxylate <=> L-Glutamate. (S)-1-Pyrroline-5-carboxylate + NAD+ + 2 H2O <=> L-Glutamate + NADH + H+ (R00707, EC 1.2.1.88). Catalysed by 1-pyrroline-5-carboxylate dehydrogenase: pruA (N8I84_27940).
(S)-1-Pyrroline-5-carboxylate <=> L-Glutamate. (S)-1-Pyrroline-5-carboxylate + NADP+ + 2 H2O <=> L-Glutamate + NADPH + H+ (R00708, EC 1.2.1.88). Catalysed by 1-pyrroline-5-carboxylate dehydrogenase: pruA.
L-Alanine <=> Pyruvate. L-Alanine + 2-Oxoglutarate <=> Pyruvate + L-Glutamate (R00258, EC 2.6.1.2). Catalysed by alanine-synthesizing transaminase: N8I84_25305, N8I84_31555.
Pyruvate => L-Alanine. L-Alanine + NAD+ + H2O <=> Pyruvate + Ammonia + NADH + H+ (R00396, EC 1.4.1.1). Catalysed by alanine dehydrogenase: ald (N8I84_09760).
L-Aspartate <=> Oxaloacetate. L-Aspartate + 2-Oxoglutarate <=> Oxaloacetate + L-Glutamate (R00355, EC 2.6.1.1). Catalysed by aspartate aminotransferase: N8I84_23750.
L-Aspartate => Oxaloacetate. L-Aspartate + H2O + Oxygen <=> Oxaloacetate + Ammonia + Hydrogen peroxide (R00357, EC 1.4.3.16). Catalysed by L-aspartate oxidase: N8I84_22700.
L-Aspartate => Fumarate. L-Aspartate <=> Fumarate + Ammonia (R00490, EC 4.3.1.1). Catalysed by aspartate ammonia-lyase: aspA (N8I84_06000), aspA (N8I84_36645).
L-Aspartate <=> L-Asparagine. ATP + L-Aspartate + L-Glutamine + H2O <=> AMP + Diphosphate + L-Asparagine + L-Glutamate (R00578, EC 6.3.5.4). Catalysed by asparagine synthase (glutamine-hydrolysing): asnB (N8I84_34920), asnB (N8I84_37175).
L-Aspartate => N6-(1,2-Dicarboxyethyl)-AMP. GTP + IMP + L-Aspartate <=> GDP + Orthophosphate + N6-(1,2-Dicarboxyethyl)-AMP (R01135, EC 6.3.4.4). Catalysed by adenylosuccinate synthase: N8I84_21960.
N6-(1,2-Dicarboxyethyl)-AMP => Fumarate. N6-(1,2-Dicarboxyethyl)-AMP <=> Fumarate + AMP (R01083, EC 4.3.2.2). Catalysed by adenylosuccinate lyase: purB (N8I84_06995).
L-Aspartate => N-Carbamoyl-L-aspartate. Carbamoyl phosphate + L-Aspartate <=> Orthophosphate + N-Carbamoyl-L-aspartate (R01397, EC 2.1.3.2). Catalysed by aspartate carbamoyltransferase catalytic subunit: N8I84_08105.
L-Aspartate => N-(L-Arginino)succinate. ATP + L-Citrulline + L-Aspartate <=> AMP + Diphosphate + N-(L-Arginino)succinate (R01954, EC 6.3.4.5). Catalysed by argininosuccinate synthase: N8I84_08585, argG (N8I84_25375).
N-(L-Arginino)succinate => Fumarate. N-(L-Arginino)succinate <=> Fumarate + L-Arginine (R01086, EC 4.3.2.1). Catalysed by argininosuccinate lyase: argH (N8I84_08580).

[Modules complete in this genome]
GABA (gamma-Aminobutyrate) shunt (M00027)
